EMBL GEMs Photobacterium marinum AK15: Tyrosine, Tryptophan, and Phenylalanine Metabolism
Organism: Photobacterium marinum AK15
21 reactions and 24 genes.
The model file names no subsystems; reactions are grouped by the subsystem or pathway that their identifiers have in BiGG, VMH, KEGG or MetaCyc, so a group may be only a fragment of its pathway.

1. 3-deoxy-D-arabino-heptulosonate 7-phosphate synthetase (DDPA), EC 2.5.1.54
   D-Erythrose 4-phosphate + H2O + Phosphoenolpyruvate -> 2-Dehydro-3-deoxy-D-arabino-heptonate 7-phosphate + Phosphate  (cytosol)
   Genes: WP_007461365.1 or WP_007461964.1 or WP_007465150.1 or WP_007466424.1

2. 3-dehydroquinate synthase (DHQS), EC 4.2.3.4
   2-Dehydro-3-deoxy-D-arabino-heptonate 7-phosphate -> 3-Dehydroquinate + Phosphate  (cytosol)
   Genes: WP_007469284.1

3. 3-dehydroquinate dehydratase, irreversible (DHQTi), EC 4.2.1.10
   3-Dehydroquinate -> 3-Dehydroshikimate + H2O  (cytosol)
   Genes: WP_007462866.1

4. Shikimate dehydrogenase (SHK3Dr), EC 1.1.1.282
   3-Dehydroshikimate + H+ + NADPH <-> NADP+ + Shikimate  (cytosol)
   Genes: WP_007471413.1

5. Shikimate kinase (SHKK), EC 2.7.1.71
   ATP + Shikimate -> ADP + H+ + Shikimate 5-phosphate  (cytosol)
   Genes: WP_007469286.1

6. 3-phosphoshikimate 1-carboxyvinyltransferase (PSCVT), EC 2.5.1.19
   Phosphoenolpyruvate + Shikimate 5-phosphate <-> 5-O-(1-Carboxyvinyl)-3-phosphoshikimate + Phosphate  (cytosol)
   Genes: WP_007462026.1

7. Chorismate synthase (CHORS), EC 4.2.3.5
   5-O-(1-Carboxyvinyl)-3-phosphoshikimate -> Chorismate + Phosphate  (cytosol)
   Genes: WP_007468235.1

8. Anthranilate synthase (ANS), EC 4.1.3.27
   Chorismate + L-Glutamine -> Anthranilate + L-Glutamate + H+ + Pyruvate  (cytosol)
   Genes: WP_007461954.1 and WP_007461963.1

9. Anthranilate phosphoribosyltransferase (ANPRT), EC 2.4.2.18
   Anthranilate + 5-Phospho-alpha-D-ribose 1-diphosphate -> Diphosphate + N-(5-Phospho-D-ribosyl)anthranilate  (cytosol)
   Genes: WP_007461954.1 or WP_007463122.1

10. Phosphoribosylanthranilate isomerase (irreversible) (PRAIi), EC 5.3.1.24
   N-(5-Phospho-D-ribosyl)anthranilate -> 1-(2-Carboxyphenylamino)-1-deoxy-D-ribulose 5-phosphate  (cytosol)
   Genes: WP_007461952.1

11. Indole-3-glycerol-phosphate synthase (IGPS), EC 4.1.1.48
   1-(2-Carboxyphenylamino)-1-deoxy-D-ribulose 5-phosphate + H+ -> C'-(3-Indolyl)-glycerol 3-phosphate + CO2 + H2O  (cytosol)
   Genes: WP_007461952.1

12. Tryptophan synthase (indoleglycerol phosphate) (TRPS1), EC 4.2.1.20
   C'-(3-Indolyl)-glycerol 3-phosphate + L-Serine -> Glyceraldehyde 3-phosphate + H2O + L-Tryptophan  (cytosol)
   Genes: WP_007461947.1 and WP_007461949.1

13. Tryptophanase (L-tryptophan) (TRPAS2), EC 4.1.99.1
   H2O + L-Tryptophan <-> Indole + Ammonium + Pyruvate  (cytosol)
   Genes: WP_007468528.1

14. Tryptophan synthase (indole) (TRPS2), EC 4.2.1.20
   Indole + L-Serine -> H2O + L-Tryptophan  (cytosol)
   Genes: WP_007461947.1 and WP_007461949.1

15. Tryptophan synthase (indoleglycerol phosphate) (TRPS3), EC 4.2.1.20
   C'-(3-Indolyl)-glycerol 3-phosphate -> Glyceraldehyde 3-phosphate + Indole  (cytosol)
   Genes: WP_007461947.1 and WP_007461949.1

16. Phenylalanine transaminase (PHETA1), EC 2.6.1.9
   2-Oxoglutarate + L-Phenylalanine <-> L-Glutamate + Phenylpyruvate  (cytosol)
   Genes: WP_007462211.1 or WP_007470168.1 or WP_007471373.1 or WP_036799914.1

17. Tyrosine transaminase (TYRTA), EC 2.6.1.1, 2.6.1.5, 2.6.1.57
   2-Oxoglutarate + L-Tyrosine <-> 3-(4-Hydroxyphenyl)pyruvate + L-Glutamate  (cytosol)
   Genes: WP_007462211.1 or WP_007470168.1 or WP_036799914.1

18. Chorismate mutase (CHORM), EC 5.4.99.5
   Chorismate -> Prephenate  (cytosol)
   Genes: WP_007461964.1 or WP_007466425.1 or WP_007466426.1

19. Prephenate dehydrogenase (PPND), EC 1.3.1.12
   NAD+ + Prephenate -> 3-(4-Hydroxyphenyl)pyruvate + CO2 + NADH  (cytosol)
   Genes: WP_007466425.1

20. Prephenate dehydratase (PPNDH), EC 4.2.1.91
   H+ + Prephenate -> CO2 + H2O + Phenylpyruvate  (cytosol)
   Genes: WP_007466426.1

21. Phospho-L-tyrosine phosphatase (periplasmic) (TYRPpp)
   H2O + Phosphotyrosine -> Phosphate + L-Tyrosine  (periplasm)
   Genes: WP_007464452.1

Genes: WP_007461954.1, WP_007463122.1, WP_007461963.1, WP_007461964.1, WP_007466425.1, WP_007466426.1, WP_007468235.1, WP_007461365.1, WP_007465150.1, WP_007466424.1, WP_007469284.1, WP_007462866.1, WP_007461952.1, WP_007462211.1, WP_007470168.1, WP_007471373.1, WP_036799914.1, WP_007462026.1, WP_007471413.1, WP_007469286.1, WP_007468528.1, WP_007461947.1, WP_007461949.1, WP_007464452.1